# Protein biosynthesis > mRNA quality control > NMD Nonsense-Mediated Decay > eRF1-eRF3 aberrant mRNA detection complex > component eRF1

Organism: Capsicum annuum
Source: MapMan bin assignment (PLAZA 5.0)

Genes assigned to this bin (4):
CAN.G551.13, CAN.G1190.8, CAN.G143.15, CAN.G1433.18

Identifier: 17.3.2.1.1
Parent bin: Protein biosynthesis > mRNA quality control > NMD Nonsense-Mediated Decay > eRF1-eRF3 aberrant mRNA detection complex
